RNA processing > RNA homeostasis > mRNA deadenylation-dependent decay > mRNA decay factor (PAT1)
Marchantia polymorpha, MapMan bin assignment (MapMan store resource 538)

Identifier: 16.4.3.5
Parent bin: RNA processing > RNA homeostasis > mRNA deadenylation-dependent decay

Genes assigned to this bin (1):
- mapoly0070s0077
